One subsystem of Path2Models BMID000000142190, a genome-scale metabolic model of Mycosphaerella graminicola (strain CBS 115943 / IPO323): 18 reactions and 22 genes.
The model assigns no subsystems; reactions are grouped by the KEGG pathway of their KEGG reaction, so a group may be only a fragment of its pathway. Arrows are two-way because the pipeline did not curate directions.

1. D-fructose-1,6-bisphosphate D-glyceraldehyde-3-phosphate-lyase (glycerone-phosphate-forming), EC 4.1.2.13
   D-fructofuranose 1,6-bisphosphate(4-) <=> D-glyceraldehyde 3-phosphate + glycerone phosphate  (intracellular)
   Genes: FBA1 or MYCGRDRAFT_70268

2. D-glyceraldehyde-3-phosphate:NAD+ oxidoreductase (phosphorylating), EC 1.2.1.12, 1.2.1.13, 1.2.1.59
   H(+) + NADH(2-) + 3-phosphonato-D-glyceroyl phosphate(4-) <=> D-glyceraldehyde 3-phosphate + NAD(+) + phosphate  (intracellular)
   Genes: GAPDH

3. D-glyceraldehyde-3-phosphate aldose-ketose-isomerase, EC 5.3.1.1
   glycerone phosphate <=> D-glyceraldehyde 3-phosphate  (intracellular)
   Genes: MYCGRDRAFT_41530 or TPI1

4. Sedoheptulose-7-phosphate:D-glyceraldehyde-3-phosphate glycolaldehyde transferase, EC 2.2.1.1
   sedoheptulose 7-phosphate(2-) + D-glyceraldehyde 3-phosphate <=> D-xylulose 5-phosphate(2-) + D-ribose 5-phosphate  (intracellular)
   Genes: TKL1 or MYCGRDRAFT_86253

5. D-ribose-5-phosphate aldose-ketose-isomerase, EC 5.3.1.20, 5.3.1.6
   D-ribulose 5-phosphate(2-) <=> D-ribose 5-phosphate  (intracellular)
   Genes: RKI1 or RKIB

6. D-Ribulose-5-phosphate 3-epimerase, EC 5.1.3.1
   D-xylulose 5-phosphate(2-) <=> D-ribulose 5-phosphate(2-)  (intracellular)
   Genes: RPE1

7. D-Fructose 6-phosphate:D-glyceraldehyde-3-phosphate glycolaldehyde transferase, EC 2.2.1.1
   D-xylulose 5-phosphate(2-) + D-erythrose 4-phosphate(2-) <=> D-glyceraldehyde 3-phosphate + beta-D-fructofuranose 6-phosphate(2-)  (intracellular)
   Genes: TKL1 or MYCGRDRAFT_86253

8. D-glyceraldehyde-3-phosphate:NADP+ oxidoreductase (phosphorylating), EC 1.2.1.13, 1.2.1.59
   H(+) + 3-phosphonato-D-glyceroyl phosphate(4-) + NADPH <=> NADP(+) + D-glyceraldehyde 3-phosphate + phosphate  (intracellular)
   Genes: GAPDH

9. (S)-Malate:NADP+ oxidoreductase(oxaloacetate-decarboxylating), EC 1.1.1.38, 1.1.1.39, 1.1.1.40, 4.1.1.3
   CO(2) + pyruvate + NADPH <=> NADP(+) + (S)-malate  (intracellular)
   Genes: MYCGRDRAFT_93697

10. (S)-malate:NAD+ oxidoreductase, EC 1.1.1.299, 1.1.1.37, 1.1.1.38
   H(+) + NADH(2-) + oxaloacetate <=> NAD(+) + (S)-malate  (intracellular)
   Genes: MDH2 or mdh1

11. (S)-malate:NAD+ oxidoreductase (decarboxylating), EC 1.1.1.38, 1.1.1.39, 1.1.1.40, 4.1.1.3
   NAD(+) + (S)-malate <=> NADH(2-) + CO(2) + pyruvate  (intracellular)
   Genes: MYCGRDRAFT_45998 or MYCGRDRAFT_93697

12. ATP:oxaloacetate carboxy-lyase (transphosphorylating;phosphoenolpyruvate-forming), EC 4.1.1.49
   CO(2) + ADP + phosphoenolpyruvate <=> ATP + oxaloacetate  (intracellular)
   Genes: PCK1

13. L-Aspartate:2-oxoglutarate aminotransferase, EC 2.6.1.1
   oxaloacetate + L-glutamate <=> 2-oxoglutarate + L-aspartate(1-)  (intracellular)
   Genes: MYCGRDRAFT_100271 or MYCGRDRAFT_53498 or MYCGRDRAFT_92510

14. L-Alanine:2-oxoglutarate aminotransferase, EC 2.6.1.2
   pyruvate + L-glutamate <=> 2-oxoglutarate + L-alanine zwitterion  (intracellular)
   Genes: MYCGRDRAFT_92510 or MYCGRDRAFT_106396 or MYCGRDRAFT_100271 or MYCGRDRAFT_53498

15. phosphate:oxaloacetate carboxy-lyase (adding phosphate;phosphoenolpyruvate-forming), EC 4.1.1.31
   H(+) + oxaloacetate + phosphate <=> CO(2) + H2O + phosphoenolpyruvate  (intracellular)
   Genes: PCK1

16. D-Fructose-1,6-bisphosphate 1-phosphohydrolase, EC 3.1.3.11
   H2O + D-fructofuranose 1,6-bisphosphate(4-) <=> beta-D-fructofuranose 6-phosphate(2-) + phosphate  (intracellular)
   Genes: FBP1 or PFK

17. Sedoheptulose 1,7-bisphosphate D-glyceraldehyde-3-phosphate-lyase, EC 4.1.2.-, 4.1.2.13
   D-erythrose 4-phosphate(2-) + glycerone phosphate <=> sedoheptulose 1,7-bisphosphate(4-)  (intracellular)
   Genes: FBA1 or MYCGRDRAFT_70268

18. ATP:3-phospho-D-glycerate 1-phosphotransferase, EC 2.7.2.3
   3-phosphonato-D-glyceroyl phosphate(4-) + ADP <=> 3-phospho-D-glycerate + ATP  (intracellular)
   Genes: PGK1

Genes: FBA1, MYCGRDRAFT_70268, GAPDH, MYCGRDRAFT_41530, TPI1, FBP1, PFK, PGK1, PCK1, MDH2, mdh1, TKL1, MYCGRDRAFT_86253, RKI1, RKIB, RPE1, MYCGRDRAFT_100271, MYCGRDRAFT_53498, MYCGRDRAFT_92510, MYCGRDRAFT_106396, MYCGRDRAFT_45998, MYCGRDRAFT_93697

Subsystem: Carbon fixation in photosynthetic organisms